KBase model GCF_000970025.1: Pentose phosphate pathway
Organism: Methanosarcina barkeri MS
4 reactions and 4 genes.
The model file names no subsystems; reactions are grouped by the subsystem or pathway that their identifiers have in BiGG, VMH, KEGG or MetaCyc, so a group may be only a fragment of its pathway.

1. D-ribose-5-phosphate aldose-ketose-isomerase (rxn00777_c0), EC 5.3.1.6
   ribose-5-phosphate ⇌ D-Ribulose5-phosphate  (cytosol)
   Genes: rpiA
   KEGG R01056

2. D-arabino-hex-3-ulose-6-phosphate formaldehyde-lyase (D-ribulose-5-phosphate-forming) (rxn03643_c0), EC 4.1.2.43
   Formaldehyde + D-Ribulose5-phosphate ⇌ D-arabino-6-Phospho-hex-3-ulose  (cytosol)
   Genes: MSBRM_RS00355 and hxlA
   KEGG R05338

3. ATP:D-ribose-5-phosphate diphosphotransferase (rxn00770_c0), EC 2.7.6.1
   ATP + ribose-5-phosphate ⇌ AMP + H+ + PRPP  (cytosol)
   Genes: MSBRM_RS02950
   KEGG R01049

4. sedoheptulose-7-phosphate:D-glyceraldehyde-3-phosphate glyceronetransferase (rxn01333_c0), EC 2.2.1.2
   D-fructose-6-phosphate + D-Erythrose4-phosphate → Glyceraldehyde3-phosphate + Sedoheptulose7-phosphate  (cytosol)
   KEGG R08575